# heme degradation pathway

Organism: Chinchilla lanigera
Source: Rat Genome Database Pathway Ontology annotations
Evidence codes: ISO sequence orthology

Those metabolic reactions involved in the degradation of heme - an iron-containing compound where the iron is complexed within a porphyrin heterocyclic ring, There are several kinds of hemes depending on the composition of their side chain. Heme serves as a prosthetic group for a number of proteins.

Genes annotated directly (1):
- Hmox1 (heme oxygenase 1): ISO PMID:15226268

Identifier: PW:0000413
Parent terms: is a heme metabolic pathway
